Clusters of the STRING functional association network
Organism: Chlamydomonas reinhardtii
Each line gives the genes, then the name.

CHLRE_17g717800v5, CHLRE_16g654450v5, CHLRE_16g689500v5, CHLRE_16g670100v5, CHLRE_13g578100v5, CHLRE_12g553050v5, CHLRE_12g542950v5, CHLRE_10g425700v5, CHLRE_10g425675v5, CHLRE_10g466300v5, CHLRE_09g394350v5, CPLD36, CHLRE_08g383650v5, CHLRE_07g324000v5, CHLRE_06g254700v5, CHLRE_06g278900v5, CHLRE_01g049550v5, SEC13L, RAE1, SEC13 -> SUMOylation of SUMOylation proteins
CHLRE_17g717800v5, CHLRE_16g654450v5, CHLRE_13g578100v5, CHLRE_12g553050v5, CHLRE_12g542950v5, CHLRE_10g425675v5, CHLRE_10g466300v5, CHLRE_09g394350v5, CHLRE_08g383650v5, CHLRE_07g324000v5, CHLRE_06g278900v5, CHLRE_01g049550v5, SEC13L, RAE1, SEC13 -> SUMOylation of SUMOylation proteins
CHLRE_17g717800v5, CHLRE_13g578100v5, CHLRE_12g553050v5, CHLRE_10g466300v5, CHLRE_09g394350v5, CHLRE_08g383650v5, CHLRE_06g278900v5, CHLRE_01g049550v5, SEC13L, RAE1 -> SUMOylation of SUMOylation proteins
CHLRE_17g717800v5, CHLRE_09g394350v5, CHLRE_01g049550v5, SEC13L, RAE1 -> Transcription-dependent tethering of RNA polymerase II gene DNA at nuclear periphery, and Sec13/Seh1 family
CHLRE_26g756597v5, CHLRE_16g666000v5, CHLRE_16g685901v5, CHLRE_14g633750v5, ITN7, CHLRE_13g586750v5, CHLRE_12g496200v5, CHLRE_12g520550v5, CHLRE_10g420250v5, CHLRE_10g420400v5, CHLRE_08g363700v5, CHLRE_08g377450v5, CHLRE_06g307600v5, CHLRE_04g224650v5, CHLRE_03g161100v5, CHLRE_03g197900v5, CHLRE_02g094350v5, CHLRE_02g095082v5, CHLRE_02g097250v5, IPB1, RAN1, XPO1, A8JAH8_CHLRE -> Mixed, incl. Nucleocytoplasmic carrier activity, and Importin beta family
CHLRE_26g756597v5, CHLRE_16g685901v5, CHLRE_14g633750v5, ITN7, CHLRE_13g586750v5, CHLRE_12g496200v5, CHLRE_12g520550v5, CHLRE_04g224650v5, CHLRE_03g161100v5, CHLRE_03g197900v5, CHLRE_02g094350v5, CHLRE_02g097250v5, IPB1, RAN1, A8JAH8_CHLRE -> Mixed, incl. Nuclear localization sequence binding, and Importin beta family
CHLRE_16g685901v5, CHLRE_14g633750v5, ITN7, CHLRE_13g586750v5, CHLRE_12g496200v5, CHLRE_12g520550v5, CHLRE_02g094350v5, IPB1, RAN1, A8JAH8_CHLRE -> Mixed, incl. Importin beta family, and tRNA export from nucleus
ITN7, CHLRE_12g496200v5, CHLRE_12g520550v5, IPB1, RAN1 -> HEAT-like repeat, and tRNA export from nucleus
CHLRE_29g757797v5, CHLRE_17g699200v5, CHLRE_17g702800v5, UBL3, CHLRE_11g476351v5, CHLRE_16g673553v5, TEF19, CHLRE_15g637100v5, CHLRE_14g625802v5, UBL1, CHLRE_13g563600v5, CHLRE_13g565950v5, CHLRE_13g570300v5, CHLRE_13g582350v5, CHLRE_12g491400v5, CHLRE_12g510300v5, CHLRE_12g516333v5, CHLRE_12g519150v5, CHLRE_12g548100v5, CHLRE_09g398350v5, CHLRE_08g370850v5, CHLRE_08g372400v5, CHLRE_08g382716v5, CHLRE_08g384285v5, CHLRE_08g384050v5, CHLRE_07g312900v5, CHLRE_07g337582v5, CHLRE_07g342551v5, CHLRE_06g280300v5, CHLRE_06g297650v5, CHLRE_04g212400v5, CHLRE_03g202897v5, CHLRE_02g098200v5, CHLRE_02g114350v5, CHLRE_02g141450v5, CHLRE_01g027200v5, CHLRE_01g046850v5, A8HQ77_CHLRE, RPS27a, VPS25, A8IUL9_CHLRE, A8IYA3_CHLRE, UBA1, RPL40, UBC10, A8JHW4_CHLRE, UBCX -> Mixed, incl. Ubiquitin-conjugating enzyme E2, and Ubiquitin domain
CHLRE_16g666000v5, CHLRE_10g420250v5, CHLRE_10g420400v5, CHLRE_08g363700v5, CHLRE_06g307600v5, XPO1 -> Exportin-1/5, and HuR (ELAVL1) binds and stabilizes mRNA
CHLRE_17g738450v5, CHLRE_13g565750v5, CHLRE_12g493550v5, CHLRE_12g518000v5, CHLRE_12g535800v5, CHLRE_12g549250v5, CHLRE_11g468377v5, CHLRE_11g482483v5, CHLRE_09g388615v5, CHLRE_09g390912v5, CHLRE_09g405650v5, CHLRE_08g364850v5, CHLRE_07g356850v5, CHLRE_03g159600v5, CHLRE_02g090500v5, CHLRE_02g095081v5, CHLRE_01g016150v5, A8INH7_CHLRE, A8IXZ2_CHLRE -> Mixed, incl. SMN complex, and Nuclear-transcribed mRNA catabolic process, 3-5 exonucleolytic nonsense-mediated decay
CHLRE_17g738450v5, CHLRE_13g565750v5, CHLRE_12g493550v5, CHLRE_12g549250v5, CHLRE_11g468377v5, CHLRE_11g482483v5, CHLRE_09g388615v5, CHLRE_09g405650v5, CHLRE_08g364850v5, CHLRE_07g356850v5, CHLRE_02g090500v5, CHLRE_01g016150v5, A8INH7_CHLRE, A8IXZ2_CHLRE -> Mixed, incl. SMN complex, and Nuclear-transcribed mRNA catabolic process, 3-5 exonucleolytic nonsense-mediated decay
CHLRE_13g565750v5, CHLRE_12g493550v5, CHLRE_11g468377v5, CHLRE_11g482483v5, CHLRE_09g388615v5 -> Nuclear-transcribed mRNA catabolic process, 3-5 exonucleolytic nonsense-mediated decay, and eRF1 domain 3
CHLRE_29g757797v5, CHLRE_17g699200v5, CHLRE_17g702800v5, CHLRE_16g673553v5, TEF19, CHLRE_15g637100v5, CHLRE_14g625802v5, CHLRE_13g563600v5, CHLRE_13g565950v5, CHLRE_13g582350v5, CHLRE_12g491400v5, CHLRE_12g510300v5, CHLRE_12g516333v5, CHLRE_12g519150v5, CHLRE_12g548100v5, CHLRE_08g370850v5, CHLRE_08g372400v5, CHLRE_08g382716v5, CHLRE_08g384285v5, CHLRE_08g384050v5, CHLRE_07g337582v5, CHLRE_07g342551v5, CHLRE_06g297650v5, CHLRE_04g212400v5, CHLRE_03g202897v5, CHLRE_02g098200v5, CHLRE_02g141450v5, CHLRE_01g027200v5, CHLRE_01g046850v5, A8HQ77_CHLRE, RPS27a, VPS25, A8IUL9_CHLRE, A8IYA3_CHLRE, UBA1, RPL40, UBC10, A8JHW4_CHLRE, UBCX -> Mixed, incl. Ubiquitin-conjugating enzyme E2, and Ubiquitin domain
CHLRE_17g738450v5, CHLRE_09g405650v5, CHLRE_08g364850v5, CHLRE_02g090500v5, CHLRE_01g016150v5, A8INH7_CHLRE -> SMN complex, and ADP-ribosylglycohydrolase
CHLRE_12g518000v5, CHLRE_12g535800v5, CHLRE_09g390912v5, CHLRE_03g159600v5, CHLRE_02g095081v5 -> Mixed, incl. SecA motor DEAD, and Adaptor protein Cbl, N-terminal domain superfamily
CHLRE_17g699200v5, CHLRE_17g702800v5, CHLRE_16g673553v5, CHLRE_15g637100v5, CHLRE_14g625802v5, CHLRE_13g563600v5, CHLRE_13g565950v5, CHLRE_13g582350v5, CHLRE_12g491400v5, CHLRE_12g510300v5, CHLRE_12g516333v5, CHLRE_12g519150v5, CHLRE_12g548100v5, CHLRE_08g370850v5, CHLRE_08g372400v5, CHLRE_08g382716v5, CHLRE_07g337582v5, CHLRE_07g342551v5, CHLRE_06g297650v5, CHLRE_04g212400v5, CHLRE_03g202897v5, CHLRE_02g098200v5, CHLRE_02g141450v5, CHLRE_01g027200v5, CHLRE_01g046850v5, RPS27a, VPS25, A8IUL9_CHLRE, A8IYA3_CHLRE, UBA1, RPL40, UBC10, A8JHW4_CHLRE, UBCX -> Mixed, incl. Ubiquitin-conjugating enzyme E2, and Ubiquitin domain
CHLRE_17g702800v5, CHLRE_13g582350v5, CHLRE_12g510300v5, CHLRE_12g516333v5, CHLRE_12g519150v5, CHLRE_12g548100v5, CHLRE_08g370850v5, CHLRE_08g372400v5, CHLRE_06g297650v5, CHLRE_03g202897v5, CHLRE_02g141450v5, CHLRE_01g027200v5, CHLRE_01g046850v5, A8IYA3_CHLRE, UBA1, UBCX -> Ubiquitin-conjugating enzyme E2, and Ubiquitin-like modifier activating enzyme activity
GMT2, CHLRE_06g306550v5, HTA2, GMT1a|GMT1b, PPT2 -> GDP-mannose transmembrane transport, and Ribonuclease T2-like
CHLRE_17g702800v5, CHLRE_12g510300v5, CHLRE_12g516333v5, CHLRE_08g370850v5, CHLRE_08g372400v5, CHLRE_06g297650v5, CHLRE_03g202897v5, CHLRE_02g141450v5, CHLRE_01g027200v5, A8IYA3_CHLRE, UBCX -> Ubiquitin-conjugating enzyme E2
CHLRE_17g727400v5, CHLRE_14g627700v5, CHLRE_13g571800v5, CHLRE_10g421000v5, CHLRE_03g159700v5 -> Mixed, incl. Protein ENHANCED DISEASE RESISTANCE 2, C-terminal, and F-box-like
CHLRE_08g372400v5, CHLRE_03g202897v5, CHLRE_02g141450v5, CHLRE_01g027200v5, A8IYA3_CHLRE, UBCX -> Ubiquitin-conjugating enzyme E2
CHLRE_17g707800v5, CHLRE_17g712250v5, CHLRE_16g664450v5, CHLRE_14g614500v5, SMG1, CHLRE_12g484350v5, CHLRE_12g486350v5, CHLRE_12g537226v5, CHLRE_11g467541v5, CHLRE_09g391600v5, CHLRE_09g393839v5, CHLRE_09g393617v5, PRKDC, CHLRE_09g400553v5, CHLRE_08g371957v5, CHLRE_08g382100v5, CHLRE_07g329850v5, CHLRE_07g347700v5, CHLRE_06g291600v5, CHLRE_05g238270v5, CHLRE_04g211600v5, CHLRE_04g229050v5, CHLRE_03g208049v5, UPF1, CHLRE_02g095077v5, CHLRE_02g112600v5, CHLRE_01g039600v5, A8I0Q1_CHLRE, STPK10, A8ILM9_CHLRE, A8IRA4_CHLRE, A8IX78_CHLRE, CGL12, DSP8, A8J5B8_CHLRE, A8J820_CHLRE, LST8 -> Mixed, incl. Energy dependent regulation of mTOR by LKB1-AMPK, and FATC domain
CHLRE_17g707800v5, CHLRE_17g712250v5, CHLRE_16g664450v5, SMG1, CHLRE_12g484350v5, CHLRE_12g486350v5, CHLRE_12g537226v5, CHLRE_11g467541v5, PRKDC, CHLRE_09g400553v5, CHLRE_08g371957v5, CHLRE_07g329850v5, CHLRE_07g347700v5, CHLRE_06g291600v5, CHLRE_05g238270v5, CHLRE_04g211600v5, CHLRE_04g229050v5, CHLRE_03g208049v5, UPF1, CHLRE_02g095077v5, CHLRE_02g112600v5, CHLRE_01g039600v5, A8I0Q1_CHLRE, STPK10, A8ILM9_CHLRE, A8IRA4_CHLRE, A8IX78_CHLRE, CGL12, DSP8, A8J5B8_CHLRE, A8J820_CHLRE, LST8 -> Mixed, incl. Energy dependent regulation of mTOR by LKB1-AMPK, and FATC domain
CHLRE_17g707800v5, CHLRE_12g484350v5, CHLRE_11g467541v5, CHLRE_07g329850v5, CHLRE_05g238270v5, CHLRE_04g211600v5, CHLRE_04g229050v5, CHLRE_03g208049v5, CHLRE_02g095077v5, CHLRE_02g112600v5, A8I0Q1_CHLRE, A8IX78_CHLRE, CGL12, DSP8, A8J5B8_CHLRE, A8J820_CHLRE -> Energy dependent regulation of mTOR by LKB1-AMPK, and Coiled-coil domain-containing protein 40
CHLRE_17g707800v5, CHLRE_12g484350v5, CHLRE_11g467541v5, CHLRE_05g238270v5, CHLRE_04g211600v5, CHLRE_03g208049v5, A8I0Q1_CHLRE, CGL12, DSP8, A8J820_CHLRE -> AMP-activated protein kinase, glycogen-binding domain, and AMP binding
CHLRE_11g467541v5, CHLRE_05g238270v5, CHLRE_03g208049v5, CGL12, DSP8 -> AMP-activated protein kinase, glycogen-binding domain, and Cellular response to glucose starvation
CHLRE_16g664450v5, CHLRE_12g537226v5, PRKDC, CHLRE_09g400553v5, CHLRE_08g371957v5, CHLRE_07g347700v5, CHLRE_06g291600v5, CHLRE_01g039600v5, STPK10, LST8 -> Mixed, incl. TOR complex, and Epsin N-terminal homology (ENTH) domain
CHLRE_09g400553v5, CHLRE_08g371957v5, CHLRE_06g291600v5, STPK10, LST8 -> TOR complex, and Choline/ethanolamine kinase
CHLRE_14g618350v5, CHLRE_13g582150v5, CHLRE_13g583150v5, CHLRE_12g542550v5, CHLRE_11g467676v5, CHLRE_11g480050v5, CHLRE_10g429600v5, CHLRE_10g436000v5, CHLRE_09g397401v5, CHLRE_08g372600v5, CHLRE_07g343933v5, CHLRE_06g278131v5, CHLRE_04g221200v5, CHLRE_04g222402v5, CHLRE_03g166800v5, CHLRE_03g172400v5, CHLRE_03g182400v5, CHLRE_03g201150v5, CHLRE_02g076950v5, CHLRE_02g101550v5, CHLRE_02g141600v5, CHLRE_01g007200v5, CHLRE_01g009200v5, A8J7W8_CHLRE, A8J915_CHLRE -> Mixed, incl. MATH/TRAF domain, and DHHC palmitoyltransferase
CHLRE_14g618350v5, CHLRE_13g582150v5, CHLRE_11g467676v5, CHLRE_11g480050v5, CHLRE_10g429600v5, CHLRE_10g436000v5, CHLRE_09g397401v5, CHLRE_08g372600v5, CHLRE_07g343933v5, CHLRE_06g278131v5, CHLRE_04g221200v5, CHLRE_03g166800v5, CHLRE_03g201150v5, CHLRE_02g101550v5, CHLRE_02g141600v5, CHLRE_01g007200v5, CHLRE_01g009200v5, A8J7W8_CHLRE, A8J915_CHLRE -> Mixed, incl. MATH/TRAF domain, and PLAT/LH2 domain
CHLRE_11g467676v5, CHLRE_11g480050v5, CHLRE_09g397401v5, CHLRE_08g372600v5, CHLRE_07g343933v5, CHLRE_06g278131v5, CHLRE_03g201150v5, CHLRE_02g101550v5, CHLRE_02g141600v5, CHLRE_01g009200v5, A8J915_CHLRE -> Mixed, incl. MATH/TRAF domain, and Mannan endo-1,4-beta-mannosidase-like
FAP295, CHLRE_16g669800v5, CGK1, CHLRE_12g544550v5, CHLRE_11g467673v5, CHLRE_10g443550v5, CHLRE_09g391400v5, CHLRE_08g367950v5, CHLRE_08g382250v5, CHLRE_06g262400v5, CHLRE_06g278650v5, CHLRE_05g242700v5, CHLRE_03g157600v5, CHLRE_03g158400v5, CHLRE_03g199050v5, CHLRE_02g109100v5, CHLRE_01g015200v5, CHLRE_01g041450v5, A8IZN1_CHLRE, A8JDQ7_CHLRE, CPKG1 -> Cyclic nucleotide-dependent protein kinase activity, and 35-cyclic nucleotide phosphodiesterase
FAP295, CHLRE_16g669800v5, CGK1, CHLRE_12g544550v5, CHLRE_10g443550v5, CHLRE_09g391400v5, CHLRE_08g367950v5, CHLRE_08g382250v5, CHLRE_06g262400v5, CHLRE_06g278650v5, CHLRE_03g199050v5, CHLRE_02g109100v5, CHLRE_01g041450v5, A8IZN1_CHLRE, A8JDQ7_CHLRE, CPKG1 -> Cyclic nucleotide-dependent protein kinase activity, and Lysophospholipase activity
FAP295, CHLRE_16g669800v5, CGK1, CHLRE_12g544550v5, CHLRE_10g443550v5, CHLRE_06g262400v5, CHLRE_06g278650v5, CHLRE_03g199050v5, CHLRE_01g041450v5, A8JDQ7_CHLRE, CPKG1 -> Cyclic nucleotide-dependent protein kinase activity
FAP295, CHLRE_16g669800v5, CHLRE_10g443550v5, CHLRE_03g199050v5, A8JDQ7_CHLRE, CPKG1 -> AGC-kinase, C-terminal
CHLRE_13g582350v5, CHLRE_12g519150v5, CHLRE_12g548100v5, CHLRE_01g046850v5, UBA1 -> Mixed, incl. Ubiquitin activating enzyme activity, and Ubiquitin-ubiquitin ligase activity
CHLRE_10g423700v5, CHLRE_10g465450v5, CHLRE_09g402182v5, CHLRE_08g372150v5, CHLRE_03g172750v5 -> Mixed, incl. Sulfation, and Regulation of circadian rhythm
CHLRE_17g725450v5, CHLRE_14g627251v5, CHLRE_09g397300v5, CHLRE_09g409801v5, CHLRE_05g234500v5, CHLRE_03g191500v5, A8I2A0_CHLRE -> Mixed, incl. dGTPase activity, and Sulfite exporter TauE/SafE
CHLRE_16g673553v5, CHLRE_15g637100v5, CHLRE_13g565950v5, CHLRE_12g491400v5, CHLRE_08g382716v5, CHLRE_07g337582v5, CHLRE_07g342551v5, CHLRE_02g098200v5, RPS27a, VPS25, A8IUL9_CHLRE, RPL40 -> Mixed, incl. Ubiquitin domain, and MgtE, N-terminal domain superfamily
